Clusters of the STRING functional association network
Organism: Streptococcus iniae

Mixed, incl. FecCD transport family, and Heme transport: APD32277.1, APD32278.1, APD32279.1, APD32280.1, APD32281.1, APD32480.1, recG, APD32482.1, APD32483.1, APD32484.1, APD32485.1, APD32486.1, APD32487.1, APD32488.1, APD32489.1, APD32866.1, APD32490.1
Mixed, incl. Heme transport, and NEAT domain superfamily: APD32482.1, APD32483.1, APD32484.1, APD32485.1, APD32486.1, APD32487.1, APD32488.1, APD32489.1, APD32866.1, APD32490.1
Heme transport, and NEAT domain superfamily: APD32487.1, APD32488.1, APD32489.1, APD32866.1, APD32490.1
Mixed, incl. Quinone metabolic process, and Cobalt transport protein: APD32482.1, APD32483.1, APD32484.1, APD32485.1, APD32486.1
FecCD transport family, and Tetrapyrrole binding: APD32277.1, APD32278.1, APD32279.1, APD32280.1, APD32281.1
Mixed, incl. FemAB family, and Alkaline shock protein Asp23: APD31733.1, amaP, APD31735.1, APD31736.1, APD31737.1, APD31738.1, APD31739.1, tpx, APD31814.1, APD31815.1, APD32080.1, APD32081.1, APD32082.1, APD32083.1, APD32084.1
Mixed, incl. Alkaline shock protein Asp23, and Transglycosylase-associated protein: APD31733.1, amaP, APD31735.1, APD31736.1, APD31737.1, APD31738.1
FemAB family, and Calycin: APD32080.1, APD32081.1, APD32082.1, APD32083.1, APD32084.1
Ribosomal small subunit biogenesis, and Initiation factor: rbfA, infB, APD32416.1, nusA, rimP
Phosphoprotein phosphatase activity, and MatE: APD31022.1, APD31024.1, APD32820.1, APD31025.1, APD31028.1
Mixed, incl. Phosphate ion transport, and YqgF/RNase H-like domain: BMF34_04480, APD31747.1, APD31748.1, truB, APD31750.1, spxA, APD31752.1, APD31753.1, APD31754.1, pstC, pstA, pstB, pstB-2, phoU, APD32122.1, APD32123.1, lgt, hprK, APD32127.1, APD32128.1, APD32129.1, phoU-2, pstB-3, pstA-2, pstC-2, APD32134.1
Phosphate ion transport, and Cytidylyltransferase-like: BMF34_04480, APD31747.1, APD31748.1, truB, APD31750.1, spxA, APD31752.1, APD31753.1, APD31754.1, pstC, pstA, pstB, pstB-2, phoU, phoU-2, pstB-3, pstA-2, pstC-2, APD32134.1
Phosphate ion transport: APD31754.1, pstC, pstA, pstB, pstB-2, phoU, phoU-2, pstB-3, pstA-2, pstC-2, APD32134.1
Phosphate ion transport: APD31754.1, pstC, pstA, pstB, pstB-2, phoU
Phosphate ion transport: phoU-2, pstB-3, pstA-2, pstC-2, APD32134.1
Mixed, incl. Cytidylyltransferase-like, and tRNA pseudouridine synthesis: truB, APD31750.1, spxA, APD31752.1, APD31753.1
Mixed, incl. YqgF/RNase H-like domain, and HPr(Ser) kinase/phosphorylase-like, N-terminal domain superfamily: APD32122.1, APD32123.1, lgt, hprK, APD32127.1, APD32128.1, APD32129.1
Mixed, incl. Polysaccharide biosynthetic process, and O-Antigen nucleotide sugar biosynthesis: metK, APD31607.1, miaA, hflX, APD31610.1, rnz, APD31612.1, recJ, APD31615.1, APD31617.1, APD31618.1, APD31619.1, APD31620.1, rfbA, APD31623.1, rfbB, cpsY, APD31680.1, cpsB, cpsC, epsD, APD31684.1, APD31685.1, APD31686.1, APD31687.1, APD31688.1, APD31689.1, APD32843.1, APD31690.1, APD31691.1, APD31692.1, APD31693.1, APD31694.1, APD31695.1, APD31698.1, APD31699.1, APD31701.1, pdi, APD31978.1, APD31979.1, pepT, APD31981.1, APD31982.1, APD31983.1, APD31984.1, APD31985.1, APD31986.1, APD31987.1, APD31988.1, APD31989.1, APD31990.1, APD31991.1, APD31992.1, APD31993.1, APD31994.1, APD31995.1, rfbD, APD32140.1, APD32671.1, APD32672.1
Mixed, incl. Nucleotide-diphospho-sugar transferases, and O-Antigen nucleotide sugar biosynthesis: metK, APD31607.1, miaA, hflX, APD31610.1, rnz, APD31612.1, recJ, APD31615.1, APD31617.1, APD31618.1, APD31619.1, APD31620.1, rfbA, APD31623.1, rfbB, pdi, APD31978.1, APD31979.1, pepT, APD31981.1, APD31982.1, APD31983.1, APD31984.1, APD31985.1, APD31986.1, APD31987.1, APD31988.1, APD31989.1, APD31990.1, APD31991.1, APD31992.1, APD31993.1, APD31994.1, APD31995.1, rfbD, APD32140.1, APD32671.1, APD32672.1
Mixed, incl. Glycosyl transferase family 2, and 3-beta hydroxysteroid dehydrogenase/isomerase family: metK, pdi, APD31978.1, APD31979.1, pepT, APD31981.1, APD31982.1, APD31983.1, APD31984.1, APD31985.1, APD31986.1, APD31987.1, APD31988.1, APD31989.1, APD31990.1, APD31991.1, APD31992.1, APD31993.1, APD31994.1, APD31995.1, APD32140.1, APD32671.1, APD32672.1
Mixed, incl. Glycosyl transferase family 2, and LysM domain: APD31978.1, APD31979.1, pepT, APD31981.1, APD31982.1, APD31983.1, APD31984.1, APD31985.1, APD31986.1, APD31987.1, APD31988.1, APD31989.1, APD31990.1, APD31991.1, APD31992.1, APD31993.1, APD31994.1, APD31995.1
Mixed, incl. Glycosyl transferase family 2, and ABC-2 type transporter: APD31983.1, APD31984.1, APD31985.1, APD31986.1, APD31987.1, APD31988.1, APD31989.1, APD31990.1, APD31991.1, APD31992.1, APD31993.1, APD31994.1, APD31995.1
Mixed, incl. Glycosyl transferase family 2, and ABC-2 type transporter: APD31989.1, APD31990.1, APD31992.1, APD31993.1, APD31994.1, APD31995.1
Mixed, incl. Glycosyl transferase family 2, and Glycosyltransferase like family 2: APD31983.1, APD31984.1, APD31985.1, APD31986.1, APD31987.1, APD31988.1
Protein transport: secY, secY2, secA2, ffh, ftsY, APD32195.1, yidC, secA, yidC-2, APD32717.1
Mixed, incl. Cell aggregation, and UDP binding domain: metK, pdi, APD32140.1, APD32671.1, APD32672.1
Mixed, incl. Polyketide sugar unit biosynthesis, and DnaD domain: APD31607.1, miaA, hflX, APD31610.1, rnz, APD31612.1, recJ, APD31615.1, APD31617.1, APD31618.1, APD31619.1, APD31620.1, rfbA, APD31623.1, rfbB, rfbD
Polyketide sugar unit biosynthesis, and Zinc ion transport: APD31618.1, APD31619.1, APD31620.1, rfbA, APD31623.1, rfbB, rfbD
Protein transport: secY2, secA2, APD32195.1, yidC, APD32717.1
Mixed, incl. Steroid metabolic process, and UDP-glucose:hexose-1-phosphate uridylyltransferase activity: miaA, hflX, APD31610.1, rnz, APD31612.1, recJ
Mixed, incl. Polysaccharide biosynthetic process, and NAD-dependent epimerase/dehydratase: cpsY, APD31680.1, cpsB, cpsC, epsD, APD31684.1, APD31685.1, APD31686.1, APD31687.1, APD31688.1, APD31689.1, APD32843.1, APD31690.1, APD31691.1, APD31692.1, APD31693.1, APD31694.1, APD31695.1, APD31698.1, APD31699.1, APD31701.1
Polysaccharide biosynthetic process, and NAD-dependent epimerase/dehydratase: APD31680.1, cpsB, cpsC, epsD, APD31684.1, APD31685.1, APD31686.1, APD31687.1, APD31688.1, APD31689.1, APD32843.1, APD31690.1, APD31691.1, APD31692.1, APD31693.1, APD31694.1
Mixed, incl. Capsule organization, and NAD-dependent epimerase/dehydratase: APD31680.1, cpsB, cpsC, epsD, APD31684.1, APD31685.1, APD31686.1, APD31687.1, APD31688.1, APD31689.1, APD32843.1
Capsule organization, and UDP-glucose 4-epimerase activity: cpsB, cpsC, epsD, APD31684.1, APD31685.1, APD31686.1
Mixed, incl. Sensor histidine kinase NatK, C-terminal domain, and Glycosyltransferase like family 2: APD31123.1, APD31313.1, APD31314.1, lrgA, lrgB, APD31317.1, rrf, APD32830.1, APD31344.1, APD31345.1, APD31346.1, APD31347.1, APD31348.1, APD31349.1, APD32832.1, APD31351.1, asp1, asp2, asp3, gtfA, gtfB, APD32437.1, APD32644.1, APD32645.1, APD32646.1, APD32647.1, APD32648.1, APD32649.1
Mixed, incl. Sensor histidine kinase NatK, C-terminal domain, and Cell death: APD31123.1, APD31313.1, APD31314.1, lrgA, lrgB, APD31317.1, APD31346.1, APD32832.1, APD31351.1, asp1, asp2, asp3, gtfA, gtfB, APD32644.1, APD32645.1, APD32646.1, APD32647.1, APD32648.1, APD32649.1
Mixed, incl. Sensor histidine kinase NatK, C-terminal domain, and Protein glycosylation: APD31123.1, APD31346.1, APD32832.1, APD31351.1, asp1, asp2, asp3, gtfA, gtfB, APD32644.1, APD32645.1, APD32646.1, APD32647.1, APD32648.1, APD32649.1
Protein glycosylation, and Protein transport: asp1, asp2, asp3, gtfA, gtfB
Sensor histidine kinase NatK, C-terminal domain, and Phosphorelay response regulator activity: APD32644.1, APD32645.1, APD32646.1, APD32647.1, APD32648.1
Cell death, and GAF domain: APD31313.1, APD31314.1, lrgA, lrgB, APD31317.1
